D-erythroascorbate biosynthesis in Fusarium zealandicum

Class: Cofactor biosynthesis. Proteins placed by automatic annotation (unreviewed entries).

Other members. Genes: FZEAL_6856 (A0A8H4UHY6)
